# Pachyonychia Congenita 1

Organism: Mus musculus
Source: Rat Genome Database disease ontology annotations
Evidence codes: ISO sequence orthology

Genes annotated directly (1):
- Krt16 (keratin 16): ISO from OMIM; ISO from ClinVar PMID:22336941

Identifier: DOID:9008242
Synonyms: Jadassohn-Lewandowski Syndrome (Pc-1); Jadassohn-Lewandowsky Syndrome; pachyonychia congenita, Jadassohn-Lewandowsky type; Pachyonychia Congenita Tarda, Type 1; Pachyonychia Congenita Type 1; PC1
Parent terms: is a pachyonychia congenita
